Organism: Lonchura striata. Proteins placed by automatic annotation (unreviewed entries).

Member: sulfite oxidase (EC 1.8.3.1). Genes: SUOX (RLOC_00009391, A0A218U7V4)
  sulfite + O2 + H2O = sulfate + H2O2 [RHEA:24600]

Pathway: sulfur metabolism (energy metabolism) in Lonchura striata.
